Organism: Seonamhaeicola aphaedonensis. Proteins placed by automatic annotation (unreviewed entries).

Member: N-acetylmuramic acid 6-phosphate etherase (EC 4.2.1.126). Genes: murQ (DFQ02_107240, A0A3D9H9B8)
  N-acetyl-D-muramate 6-phosphate + H2O = N-acetyl-D-glucosamine 6-phosphate + (R)-lactate [RHEA:26410]

Pathway: N-acetylmuramate degradation (amino-sugar metabolism) in Seonamhaeicola aphaedonensis.
